MapMan bin: RNA processing > pre-RNA splicing > spliceosome-associated non-snRNP factor activities > SMU splicing factor complex > component SMU1
Species: Manihot esculenta
Database: MapMan bin assignment (MapMan store resource 540)
Identifier: 16.1.4.12.1
Parent bin: RNA processing > pre-RNA splicing > spliceosome-associated non-snRNP factor activities > SMU splicing factor complex

Genes assigned to this bin (1):
- LOC110625771 (suppressor of mec-8 and unc-52 protein homolog 1)
